EMBL GEMs Deinococcus pimensis DSM 21231: Transport, Outer Membrane
Organism: Deinococcus pimensis DSM 21231
5 reactions and 1 gene.
The model file names no subsystems; reactions are grouped by the subsystem or pathway that their identifiers have in BiGG, VMH, KEGG or MetaCyc, so a group may be only a fragment of its pathway.

1. 3,4DHBZt2 (3_4DHBZt2)
   3,4-Dihydroxybenzoate [extracellular space] <-> 3,4-Dihydroxybenzoate [periplasm]

2. Arsenate transporter (extracellular to periplasm) (ASO4tex)
   Arsenate [extracellular space] <-> Arsenate [periplasm]

3. Deoxyadenosine transport via diffusion (extracellular to periplasm) (DADNtex)
   Deoxyadenosine [extracellular space] <-> Deoxyadenosine [periplasm]

4. Fe-enterobactin transport via ton system (extracellular) (FEENTERtonex)
   Fe-enterobactin [extracellular space] + H+ [periplasm] -> H+ [cytosol] + Fe-enterobactin [periplasm]

5. 4-hydroxyphenylacetate transport via diffusion (extracellular to periplasm) (HPAtex)
   4-Hydroxyphenylacetate [extracellular space] <-> 4-Hydroxyphenylacetate [periplasm]
   Genes: WP_027481092.1